Organism: Physcomitrium patens
Source: MapMan bin assignment (MapMan store resource 542)

Genes assigned to this bin (1):
- pp3c16_17660v3.1

MapMan bin: Cellular respiration > oxidative phosphorylation > cytochrome c reductase complex > peptidase component MPP heterodimer > subunit beta
Identifier: 2.4.3.3.2
Parent bin: Cellular respiration > oxidative phosphorylation > cytochrome c reductase complex > peptidase component MPP heterodimer
